Malonyl-CoA biosynthesis in Asaccharospora irregularis DSM 2635

Class: Lipid metabolism. Proteins placed by automatic annotation (unreviewed entries).

Sub-pathway: malonyl-CoA from acetyl-CoA
Step 1 of 1: biotin carboxylase (EC 6.3.4.14). Genes: SAMN04488530_103113 (A0A1M5KTJ5)
  N(6)-biotinyl-L-lysyl-[protein] + hydrogencarbonate + ATP = N(6)-carboxybiotinyl-L-lysyl-[protein] + ADP + phosphate + H(+) [RHEA:13501]
Step 1 of 1: acetyl-CoA carboxytransferase (EC 2.1.3.15). Genes: accA (SAMN04488530_103115, A0A1M5KU91), accD (SAMN04488530_103114, A0A1M5KVN3)
  N(6)-carboxybiotinyl-L-lysyl-[protein] + acetyl-CoA = N(6)-biotinyl-L-lysyl-[protein] + malonyl-CoA [RHEA:54728]
